Organism: Cucumis sativus L.
Source: MapMan bin assignment (PLAZA 5.0)

Genes assigned to this bin (1):
- CsaV3_4G031060

MapMan bin: Coenzyme metabolism > iron-sulfur cluster assembly machinery > cytosolic CIA system > assembly phase > scaffold protein (NBP35)
Identifier: 7.11.3.1.2
Parent bin: Coenzyme metabolism > iron-sulfur cluster assembly machinery > cytosolic CIA system > assembly phase
